L-histidine degradation into L-glutamate in Zooshikella ganghwensis

Class: Amino-acid degradation. Proteins placed by automatic annotation (unreviewed entries).

Sub-pathway: N-formimidoyl-L-glutamate from L-histidine
Step 1 of 3: histidine ammonia-lyase (EC 4.3.1.3). Genes: hutH (B9G39_20080, A0A4P9VT27)
  L-histidine = trans-urocanate + NH4(+) [RHEA:21232]
Step 2 of 3: urocanate hydratase (EC 4.2.1.49). Genes: hutU (B9G39_20085, A0A4P9VPY6)
  4-imidazolone-5-propanoate = trans-urocanate + H2O [RHEA:13101]
Step 3 of 3: imidazolonepropionase (EC 3.5.2.7). Genes: hutI (B9G39_20095, A0A4P9VSD1)
  4-imidazolone-5-propanoate + H2O = N-formimidoyl-L-glutamate [RHEA:23660]

Sub-pathway: L-glutamate from N-formimidoyl-L-glutamate (hydrolase route)
Step 1 of 1: formimidoylglutamase (EC 3.5.3.8). Genes: hutG (B9G39_20090, A0A4P9VRA9)
  N-formimidoyl-L-glutamate + H2O = formamide + L-glutamate [RHEA:22492]
